Cyanoamino acid metabolism - Clostridium novyi
KEGG pathway cno00460
Organism: Clostridium novyi (Prokaryotes > Bacteria > Clostridia > Clostridium)
The steps and any description are KEGG's general ones. This genome's genes are matched to them by orthology.
Class: Metabolism > Metabolism of other amino acids

[Reactions]
- L-Aspartate => L-Asparagine. ATP + L-Aspartate + Ammonia <=> AMP + Diphosphate + L-Asparagine (R00483, EC 6.3.1.1). Catalysed by aspartate--ammonia ligase: asnA (NT01CX_1288).
- Glycine <=> L-Serine. 5,10-Methylenetetrahydrofolate + Glycine + H2O <=> Tetrahydrofolate + L-Serine (R00945, EC 2.1.2.1). Catalysed by glycine hydroxymethyltransferase: glyA (NT01CX_1853).
